One subsystem of EMBL GEMs Streptobacillus moniliformis DSM 12112, a genome-scale metabolic model of Streptobacillus moniliformis DSM 12112: 3 reactions and 2 genes.
The model file names no subsystems; reactions are grouped by the subsystem or pathway that their identifiers have in BiGG, VMH, KEGG or MetaCyc, so a group may be only a fragment of its pathway.

reaction | equation | compartment | EC | gene rule | PMID
Hydroxyacylglutathione hydrolase | H2O + (R)-S-Lactoylglutathione => Reduced glutathione + H+ + D-Lactate | cytosol | 3.1.2.6 | SMON_RS02270 | -
Methylglyoxal synthase | Dihydroxyacetone phosphate => Methylglyoxal + Phosphate | cytosol | 4.2.3.3 | none (spontaneous) | -
Aldose reductase (methylglyoxal) | H+ + Methylglyoxal + Nicotinamide adenine dinucleotide phosphate - reduced => Acetol + Nicotinamide adenine dinucleotide phosphate | cytosol | 1.1.1.- | SMON_RS06555 | -

Subsystem: Methylglyoxal Metabolism